# Amino acid metabolism > biosynthesis > glutamate family > glutamate-derived amino acids > proline > main pathway

Organism: Selaginella moellendorffii
Source: MapMan bin assignment (PLAZA 5.0)

Amino acid metabolism > biosynthesis > glutamate family > glutamate-derived amino acids > proline > main pathway > pyrroline-5-carboxylate synthetase (2):
SMO116G0394, SMO116G0247

Amino acid metabolism > biosynthesis > glutamate family > glutamate-derived amino acids > proline > main pathway > pyrroline-5-carboxylate reductase (1):
SMO337G0103

Identifier: 4.1.1.1.4.1
Parent bin: Amino acid metabolism > biosynthesis > glutamate family > glutamate-derived amino acids > proline
Child terms with annotated genes: Amino acid metabolism > biosynthesis > glutamate family > glutamate-derived amino acids > proline > main pathway > pyrroline-5-carboxylate synthetase (2); Amino acid metabolism > biosynthesis > glutamate family > glutamate-derived amino acids > proline > main pathway > pyrroline-5-carboxylate reductase (1)
